A KEGG organism pathway
Organism: Natronomonas pharaonis (Prokaryotes > Archaea > Methanobacteriota > Natronomonas)
The steps and any description are KEGG's general ones. This genome's genes are matched to them by orthology.

Reactions:
- L-Tyrosine <=> 3-(4-Hydroxyphenyl)pyruvate. L-Tyrosine + 2-Oxoglutarate <=> 3-(4-Hydroxyphenyl)pyruvate + L-Glutamate (R00734, EC 2.6.1.1, 2.6.1.9). Catalysed by aspartate aminotransferase: aspC2 (NP_1666A), aspC3 (NP_4410A); histidinol-phosphate aminotransferase: hisC (NP_2140A).
- L-Tyrosine => Tyramine. L-Tyrosine <=> Tyramine + CO2 (R00736, EC 4.1.1.25). Catalysed by tyrosine decarboxylase / aspartate 1-decarboxylase: panD (NP_1194A).
- Succinate semialdehyde => Succinate. Succinate semialdehyde + NAD+ + H2O <=> Succinate + NADH + H+ (R00713, EC 1.2.1.16). Catalysed by succinate-semialdehyde dehydrogenase / glutarate-semialdehyde dehydrogenase: gabD (NP_1686A).
- Succinate semialdehyde => Succinate. Succinate semialdehyde + NADP+ + H2O <=> Succinate + NADPH + H+ (R00714, EC 1.2.1.16, 1.2.1.79). Catalysed by succinate-semialdehyde dehydrogenase / glutarate-semialdehyde dehydrogenase: gabD.
- 3,4-Dihydroxyphenylethyleneglycol <=> 3,4-Dihydroxymandelaldehyde. 3,4-Dihydroxyphenylethyleneglycol + NAD+ <=> 3,4-Dihydroxymandelaldehyde + NADH + H+ (R04880, EC 1.1.1.1). Catalysed by alcohol dehydrogenase: adh (NP_1260A).

The pathway described above: Tyrosine metabolism - Natronomonas pharaonis
KEGG pathway nph00350
Class: Metabolism > Amino acid metabolism
